# Predicted complex C1QTNF6-COL12A1-COL13A1-COL14A1 and others
Organism: Homo sapiens
Complex Portal accession: CPX-14756

Components:
- PLOD3 (Multifunctional procollagen lysine hydroxylase and glycosyltransferase LH3, UniProt O60568)
- COL2A1 (Collagen alpha-1(II) chain, UniProt P02458)
- COL4A1 (Collagen alpha-1(IV) chain, UniProt P02462)
- COL5A2 (Collagen alpha-2(V) chain, UniProt P05997)
- COL4A2 (Collagen alpha-2(IV) chain, UniProt P08572)
- MMP9 (Matrix metalloproteinase-9, UniProt P14780)
- COL5A1 (Collagen alpha-1(V) chain, UniProt P20908)
- COL8A2 (Collagen alpha-2(VIII) chain, UniProt P25067)
- COL4A5 (Collagen alpha-5(IV) chain, UniProt P29400)
- COL18A1 (Collagen alpha-1(XVIII) chain, UniProt P39060)
- PLOD1 (Procollagen-lysine,2-oxoglutarate 5-dioxygenase 1, UniProt Q02809)
- COL14A1 (Collagen alpha-1(XIV) chain, UniProt Q05707)
- COL4A6 (Collagen alpha-6(IV) chain, UniProt Q14031)
- COL9A3 (Collagen alpha-3(IX) chain, UniProt Q14050)
- COL9A2 (Collagen alpha-2(IX) chain, UniProt Q14055)
- COL13A1 (Collagen alpha-1(XIII) chain, UniProt Q5TAT6)
- COLGALT2 (Procollagen galactosyltransferase 2, UniProt Q8IYK4)
- COLGALT1 (Procollagen galactosyltransferase 1, UniProt Q8NBJ5)
- RITA1 (RBPJ-interacting and tubulin-associated protein 1, UniProt Q96K30)
- COL12A1 (Collagen alpha-1(XII) chain, UniProt Q99715)
- C1QTNF6 (Complement C1q tumor necrosis factor-related protein 6, UniProt Q9BXI9)

hu.MAP: huMAP3_10984.1
Evidence: machine learning method evidence used in automatic assertion (ECO:0008004)